L-serine biosynthesis in Leptospira meyeri

Class: Amino-acid biosynthesis. Proteins placed by automatic annotation (unreviewed entries).

Sub-pathway: L-serine from 3-phospho-D-glycerate
Step 1 of 3: phosphoglycerate dehydrogenase (EC 1.1.1.95); 2-oxoglutarate reductase (EC 1.1.1.399). Genes: CLV96_0271 (A0A4V3HIC3)
  (2R)-3-phosphoglycerate + NAD(+) = 3-phosphooxypyruvate + NADH + H(+) [RHEA:12641]
  (R)-2-hydroxyglutarate + NAD(+) = 2-oxoglutarate + NADH + H(+) [RHEA:49612]
Step 2 of 3: phosphoserine transaminase (EC 2.6.1.52). Genes: serC (CLV96_3386, A0A4R8MKN7)
  O-phospho-L-serine + 2-oxoglutarate = 3-phosphooxypyruvate + L-glutamate [RHEA:14329]
  4-(phosphooxy)-L-threonine + 2-oxoglutarate = (R)-3-hydroxy-2-oxo-4-phosphooxybutanoate + L-glutamate [RHEA:16573]
Step 3 of 3: phosphoserine phosphatase (EC 3.1.3.3). Genes: CLV96_1410 (A0A4R8MZE9)
  O-phospho-L-serine + H2O = L-serine + phosphate [RHEA:21208]
  O-phospho-D-serine + H2O = D-serine + phosphate [RHEA:24873]
